Organism: Mycolicibacterium sediminis. Proteins placed by automatic annotation (unreviewed entries).

Other members. Genes: efp (MSEDJ_37420, A0A7I7QUS4)

Pathway: polypeptide chain elongation (protein biosynthesis) in Mycolicibacterium sediminis.
